Tryptophan metabolism in Blautia producta ERR171261
Subsystem of AGORA2 Blautia producta ERR171261, a genome-scale metabolic model of Blautia producta ERR171261, version 2.01. It holds 9 reactions and 7 genes.

1. Acetyl Coenzyme A C-Acetyltransferase (ACACT1r), EC 2.3.1.9
   2 Acetyl-CoA <-> Acetoacetyl-CoA + CoA  (cytosol)
   Genes: ERR171261.contigs.RAST.CDS.655 or ERR171261.contigs.RAST.CDS.655
   Rhea 21039; KEGG R00238; MetaNetX MNXR95194

2. anthranilate synthase (ANS), EC 4.1.3.27
   chorismate + L-glutamine -> anthranilate + L-glutamate + H+ + Pyruvate  (cytosol)
   Genes: ERR171261.contigs.RAST.CDS.6008 and unknown gene
   MetaNetX MNXR32743

3. anthranilate phosphoribosyltransferase (ANPRT), EC 2.4.2.18
   anthranilate + 5-Phospho-alpha-D-ribose 1-diphosphate -> Diphosphate + N-(5-Phospho-D-ribosyl)anthranilate  (cytosol)
   Genes: ERR171261.contigs.RAST.CDS.6007
   MetaNetX MNXR68365

4. phosphoribosylanthranilate isomerase (PRAI), EC 5.3.1.24
   N-(5-Phospho-D-ribosyl)anthranilate <-> 1-(2-Carboxyphenylamino)-1-deoxy-D-ribulose 5-phosphate  (cytosol)
   Genes: ERR171261.contigs.RAST.CDS.6005
   MetaNetX MNXR4422

5. indole-3-glycerol-phosphate synthase (IGPS), EC 4.1.1.48
   1-(2-Carboxyphenylamino)-1-deoxy-D-ribulose 5-phosphate + H+ -> C-(3-Indolyl)-glycerol 3-phosphate + CO2 + H2O  (cytosol)
   Genes: ERR171261.contigs.RAST.CDS.6006
   MetaNetX MNXR3091

6. tryptophan synthase (indoleglycerol phosphate) (TRPS1), EC 4.2.1.20
   C-(3-Indolyl)-glycerol 3-phosphate + L-serine -> Glyceraldehyde 3-phosphate + H2O + L-tryptophan  (cytosol)
   Genes: ERR171261.contigs.RAST.CDS.6004 and ERR171261.contigs.RAST.CDS.6003
   MetaNetX MNXR7565

7. (1S,2R)-1-C-(indol-3-yl)glycerol 3-phosphate (TRPS3r), EC 4.2.1.20
   C-(3-Indolyl)-glycerol 3-phosphate <-> Glyceraldehyde 3-phosphate + Indole  (cytosol)
   Genes: ERR171261.contigs.RAST.CDS.6004 and ERR171261.contigs.RAST.CDS.6003
   MetaNetX MNXR9546

8. tryptophan synthase (indole) (TRPS2), EC 4.2.1.122, 4.2.1.20
   Indole + L-serine -> H2O + L-tryptophan  (cytosol)
   Genes: ERR171261.contigs.RAST.CDS.6003 and ERR171261.contigs.RAST.CDS.6004

9. anthranilate synthase 2 (ANS2), EC 4.1.3.27
   chorismate + Ammonium -> anthranilate + H2O + H+ + Pyruvate  (cytosol)
   Genes: unknown gene and ERR171261.contigs.RAST.CDS.6008
   MetaNetX MNXR81688